Vancomycin resistance - Pseudoalteromonas tetraodonis
KEGG pathway ptd01502
Organism: Pseudoalteromonas tetraodonis (Prokaryotes > Bacteria > other Gammaproteobacteria > Pseudoalteromonas)
Projected from a reference pathway through KEGG orthologs, so not all of it need apply to this organism.
Class: Human Diseases > Drug resistance: antimicrobial

## Genes
  mraY (PTET_a0548): phospho-N-acetylmuramoyl-pentapeptide-transferase [K01000; EC 2.7.8.13]
  alr (PTET_a0689): alanine racemase [K01775; EC 5.1.1.1]
  ddl (PTET_a0555): D-alanine-D-alanine ligase [K01921; EC 6.3.2.4]
  murF (PTET_a0547): UDP-N-acetylmuramoyl-tripeptide--D-alanyl-D-alanine ligase [K01929; EC 6.3.2.10]
  murG (PTET_a0553): UDP-N-acetylglucosamine--N-acetylmuramyl-(pentapeptide) pyrophosphoryl-undecaprenol N-acetylglucosamine transferase [K02563; EC 2.4.1.227]
